EMBL GEMs Saccharicrinis fermentans DSM 9555 JCM 21142: genome-scale metabolic model of Saccharicrinis fermentans DSM 9555 JCM 21142
Built automatically with CarveMe from the RefSeq genome (Machado et al. 2018, PMID 30192979).

The model has 1586 reactions, 1150 metabolites and 714 genes. Metabolites by compartment: cytosol 825, periplasm 174, extracellular space 151.
The model file names no subsystems; reactions are grouped by the subsystem or pathway that their identifiers have in BiGG, VMH, KEGG or MetaCyc, so a group may be only a fragment of its pathway.

Subsystems (reactions, genes):
- Exchange and demand reactions: 152, 0
- Glycerophospholipid metabolism: 124, 12
- Cofactor and Prosthetic Group Biosynthesis: 123, 112
- Cell Envelope Biosynthesis: 122, 43
- Transport, Inner Membrane: 97, 30
- Alternate Carbon Metabolism: 89, 81
- Nucleotide Salvage Pathway: 89, 46
- Transport: 62, 44
- Transport, Outer Membrane Porin: 61, 3
- Lipopolysaccharide Biosynthesis / Recycling: 54, 26
- Membrane Lipid Metabolism: 44, 11
- Inorganic Ion Transport and Metabolism: 31, 17
- Transport, extracellular: 30, 19
- Murein Recycling: 29, 14
- Purine and Pyrimidine Biosynthesis: 27, 27
- Arginine and proline metabolism: 26, 23
- Transport, Outer Membrane: 22, 6
- Tyrosine, Tryptophan, and Phenylalanine Metabolism: 20, 23
- Glycolysis / Gluconeogenesis: 19, 27
- Valine, leucine, and isoleucine metabolism: 15, 12
- Folate Metabolism: 15, 11
- Reactions with no subsystem: 15, 17
- Methionine Metabolism: 14, 13
- Cysteine Metabolism: 13, 20
- Threonine and Lysine Metabolism: 13, 16
- Histidine metabolism: 13, 11
- Pentose phosphate pathway: 13, 15
- Murein Biosynthesis: 12, 6
- Glycine and Serine Metabolism: 10, 10
- PHAs Metabolism: 8, 1
- Pyruvate metabolism: 8, 13
- Citric Acid Cycle: 8, 12
- Alanine and Aspartate Metabolism: 8, 12
- Vitamins and Cofactor Biosynthesis: 7, 5
- Lysine metabolism: 6, 5
- Oxidative Phosphorylation: 6, 9
- Mannan Metabolism: 6, 2
- Xylan Metabolism: 6, 5
- NAD Metabolism: 6, 7
- 4 hydroxyphenylacetate catabolism: 5, 2
- Nitrogen metabolism: 5, 3
- Glutamate metabolism: 5, 5
- Lysine biosynthesis: 4, 3
- Nucleotide Metabolism: 4, 4
- TCA cycle: 4, 10
- Amino Acid Metabolism: 4, 4
- Methylglyoxal Metabolism: 4, 3
- Butanoate metabolism: 4, 4
- Pyrimidine metabolism: 4, 4
- Energy Metabolism: 4, 3
- Glycine, serine, alanine, and threonine metabolism: 4, 4
- Amino acids and related molecules: 4, 3
- Anaplerotic Reactions: 4, 5
- Fatty Acid Degradation: 3, 4
- Riboflavin metabolism: 3, 3
- Nucleotides and nucleic acids: 3, 3
- Purine metabolism: 3, 2
- Carbohydrates and related molecules: 3, 2
- Starch and sucrose metabolism: 3, 4
- Polyprenyl Metabolism: 3, 1
- Fatty acid activation: 3, 3
- Fatty Acid Metabolism: 3, 0
- Central Metabolism: 3, 6
- Galactose metabolism: 3, 1
- Fructose and mannose metabolism: 3, 3
- Lipids: 2, 1
- Propanoate metabolism: 2, 5
- Nucleotides: 2, 3
- Thiamine metabolism: 2, 2
- Glycine, serine and threonine metabolism: 2, 0
- Membrane bioenergetics: 2, 1
- Phosphate and sulfur: 2, 2
- Respiratory chain: 2, 3
- Glucan Metabolism: 2, 3
- Nitrite metabolism: 2, 2
- Putative Transporters: 2, 1
- Tyrosine metabolism: 2, 1
- Laminarine Metabolism: 2, 3
- Biomass and maintenance functions: 2, 4
- Gluconeogenesis: 2, 1
- Respiration: 2, 2
- Aromatic Compound degradation: 2, 1
- Ubiquinone and other terpenoid-quinone biosynthesis: 1, 1
- Aminosugars metabolism: 1, 0
- Glycerolipid metabolism: 1, 1
- Phenylalanine, tyrosine and tryptophan biosynthesis: 1, 2
- Sulfur metabolism: 1, 1
- Cellulose Metabolism: 1, 1
- Other Amino Acid Metabolism: 1, 1
- Alternate Carbon and Nitrogen source, Amines and Polyamines Metabolism: 1, 1
- Folate biosynthesis: 1, 2
- UTP/CTP de novo Synthesis: 1, 1
- Pyrimidine catabolism: 1, 2
- One carbon pool by folate: 1, 2
- Glyoxylate and dicarboxylate metabolism: 1, 1
- Glyoxylate Metabolism: 1, 1
- Glutathione metabolism: 1, 1
- Inositol phosphate metabolism: 1, 0
- Other: 1, 0
- Nitrate Reduction Pathway: 1, 0
- Arabinogalactan biosynthesis: 1, 1
- Redox Metabolism: 1, 1
- Vitamin B6 metabolism: 1, 1
- Pyridoxine Metabolism: 1, 1
- Raffinose Metabolism: 1, 1
- PEP-dependent transporter: 1, 0
- Secondary transporters: 1, 1
- Cofactor Metabolism: 1, 1
- Glycogen and sucrose metabolism: 1, 0
- Alanine, aspartate and glutamate metabolism: 1, 0
- Oxidoreduction of electron transfer metabolites: 1, 1
- SUCC transport: 1, 1
- SUC transport: 1, 0
- Lipopolysaccharide biosynthesis: 1, 1
- Cofactor and Prosthetic Group Metabolism: 1, 3
- Aminosugar metabolism: 1, 1

Biomass reaction Biomass reaction: 0.000215957 10-Formyltetrahydrofolate + 0.497466 L-Alanine + 0.000215957 S-Adenosyl-L-methionine + 0.286451 L-Arginine + 0.233442 L-Asparagine + 0.233442 L-Aspartate + 52.4155 ATP + 0.00504062 Calcium + 0.00504062 Chloride + 0.000557809 Coenzyme A + 9.68419e-05 Co2+ + 0.129292 CTP + 0.000686609 Cu2+ + 0.0886878 L-Cysteine + 0.0253397 DATP + 0.0261638 DCTP + 0.0261638 DGTP + 0.0253397 DTTP + 0.000215957 Flavin adenine dinucleotide oxidized + 0.00650293 Fe2+ + 0.00756142 Fe3+ + 0.254849 L-Glutamine + 0.254849 L-Glutamate + 0.59329 Glycine + 0.208303 GTP + 47.0666 H2O + 0.0917461 L-Histidine + 0.281354 L-Isoleucine + 0.189029 Potassium + 0.436303 L-Leucine + 0.332324 L-Lysine + 0.148832 L-Methionine + 0.00840103 Magnesium + 0.000215957 5,10-Methylenetetrahydrofolate + 0.000669178 Mn2+ + 9.68419e-05 Menaquinol 8 + 0.00177318 Nicotinamide adenine dinucleotide + 0.000432883 Nicotinamide adenine dinucleotide phosphate + 0.179414 L-Phenylalanine + 0.214074 L-Proline + 0.000215957 Pyridoxal 5'-phosphate + 0.000215957 Riboflavin + 0.208977 L-Serine + 0.004201 Sulfate + 0.000215957 5,6,7,8-Tetrahydrofolate + 0.000215957 Thiamine diphosphate + 0.245675 L-Threonine + 0.0550478 L-Tryptophan + 0.133541 L-Tyrosine + 0.0968419 Undecaprenyl-diphospho-N-acetylmuramoyl-(N-acetylglucosamine)-L-ala-D-glu-meso-2,6-diaminopimeloyl-D-ala-D-ala + 0.139553 UTP + 0.409798 L-Valine + 0.000330231 Zinc => 52.2462 ADP + 52.2462 H+ + 52.242 Phosphate + 0.749462 Diphosphate